Organism: Struthio camelus australis. Proteins placed by automatic annotation (unreviewed entries).

Sub-pathway: alpha-D-mannose 1-phosphate from D-fructose 6-phosphate
Step 1 of 2: mannose-6-phosphate isomerase (EC 5.3.1.8). Genes: N308_14660 (A0A093HNX2)
  D-mannose 6-phosphate = D-fructose 6-phosphate [RHEA:12356]
Step 2 of 2: phosphomannomutase (EC 5.4.2.8). Genes: N308_03322 (A0A093GZL5), N308_08953 (A0A093I1P6)
  alpha-D-mannose 1-phosphate = D-mannose 6-phosphate [RHEA:11140]

Pathway: GDP-alpha-D-mannose biosynthesis (nucleotide-sugar biosynthesis) in Struthio camelus australis.
